Organism: Rhodopirellula europaea 6C. Proteins placed by automatic annotation (unreviewed entries).

Sub-pathway: phenylpyruvate from prephenate
Step 1 of 1: prephenate dehydratase (EC 4.2.1.51); chorismate mutase (EC 5.4.99.5). Genes: RE6C_05266 (M2AMU1)
  prephenate + H(+) = 3-phenylpyruvate + CO2 + H2O [RHEA:21648]
  chorismate = prephenate [RHEA:13897]

Pathway: L-phenylalanine biosynthesis (amino-acid biosynthesis) in Rhodopirellula europaea 6C.
